Organism: Arabidopsis thaliana

Ligands in cell-cell communication lists:
- AT5G48540: listed by PlantPhoneDB; from STRING
- RALFL27 (Protein RALF-like 27): listed by PlantPhoneDB; from STRING

Receptor: AT1G07560